Organism: Paraburkholderia phytofirmans PsJN. Proteins placed by automatic annotation (unreviewed entries).

Sub-pathway: L-valine from pyruvate
Step 1 of 4: acetolactate synthase (EC 2.2.1.6). Genes: Bphyt_1328 (B2T2C9), Bphyt_1329 (B2T2D0), Bphyt_2119 (B2T4K9)
  2 pyruvate + H(+) = (2S)-2-acetolactate + CO2 [RHEA:25249]
Step 3 of 4: dihydroxy-acid dehydratase (EC 4.2.1.9). Genes: ilvD (Bphyt_0988, B2T150), ilvD (Bphyt_5162, B2TCU8)
  (2R)-2,3-dihydroxy-3-methylbutanoate = 3-methyl-2-oxobutanoate + H2O [RHEA:24809]
  (2R,3R)-2,3-dihydroxy-3-methylpentanoate = (S)-3-methyl-2-oxopentanoate + H2O [RHEA:27694]
Step 3 of 4: dihydroxy-acid dehydratase (EC 4.2.1.9). Genes: ilvD (Bphyt_2035, B2T4D1)
  (2R,3R)-2,3-dihydroxy-3-methylpentanoate = (S)-3-methyl-2-oxopentanoate + H2O [RHEA:27694]
  (2R)-2,3-dihydroxy-3-methylbutanoate = 3-methyl-2-oxobutanoate + H2O [RHEA:24809]
Step 4 of 4: branched-chain-amino-acid transaminase (EC 2.6.1.42). Genes: ilvE (Bphyt_3280, B2SYD6)
  L-isoleucine + 2-oxoglutarate = (S)-3-methyl-2-oxopentanoate + L-glutamate [RHEA:24801]
  L-valine + 2-oxoglutarate = 3-methyl-2-oxobutanoate + L-glutamate [RHEA:24813]
  L-leucine + 2-oxoglutarate = 4-methyl-2-oxopentanoate + L-glutamate [RHEA:18321]

Pathway: L-valine biosynthesis (amino-acid biosynthesis) in Paraburkholderia phytofirmans PsJN.
